A KEGG organism pathway
Organism: Acetobacter pomorum (Prokaryotes > Bacteria > Alphaproteobacteria > Acetobacter)
The steps and any description are KEGG's general ones. This genome's genes are matched to them by orthology.
Only part of this genome's gene assignments is listed here.

Reactions
5-Fluoromuconolactone => 2-Maleylacetate. 5-Fluoromuconolactone + H2O <=> 2-Maleylacetate + Hydrofluoric acid (R08120, EC 3.1.1.45). Catalysed by carboxymethylenebutenolidase: CPF11_11340.
4-Fluoromuconolactone => 2-Maleylacetate. 4-Fluoromuconolactone + H2O <=> 2-Maleylacetate + Hydrofluoric acid (R08121, EC 3.1.1.45). Catalysed by carboxymethylenebutenolidase: CPF11_11340.

Name of this pathway: Fluorobenzoate degradation - Acetobacter pomorum
KEGG pathway apom00364
Class: Metabolism > Xenobiotics biodegradation and metabolism
